Glyoxylate cycle in Puccinia sorghi

Class: Carbohydrate metabolism. Proteins placed by automatic annotation (unreviewed entries).

Sub-pathway: (S)-malate from isocitrate
Step 2 of 2: malate synthase (EC 2.3.3.9). Genes: aceB (VP01_41g4, A0A0L6UQR4)
  glyoxylate + acetyl-CoA + H2O = (S)-malate + CoA + H(+) [RHEA:18181]
